Glycolysis in Cohnella faecalis

Class: Carbohydrate degradation. Proteins placed by automatic annotation (unreviewed entries).

Sub-pathway: D-glyceraldehyde 3-phosphate and glycerone phosphate from D-glucose
Step 2 of 4: glucose-6-phosphate isomerase (EC 5.3.1.9). Genes: pgi (D3H35_10550, A0A398CMN4)
  alpha-D-glucose 6-phosphate = beta-D-fructose 6-phosphate [RHEA:11816]
Step 3 of 4: 6-phosphofructokinase (EC 2.7.1.11). Genes: pfkA (D3H35_27885, A0A398CLN9)
  beta-D-fructose 6-phosphate + ATP = beta-D-fructose 1,6-bisphosphate + ADP + H(+) [RHEA:16109]

Sub-pathway: D-glyceraldehyde 3-phosphate from glycerone phosphate
Step 1 of 1: triose-phosphate isomerase (EC 5.3.1.1). Genes: tpiA (D3H35_21365, A0A398CCU8)
  D-glyceraldehyde 3-phosphate = dihydroxyacetone phosphate [RHEA:18585]

Sub-pathway: pyruvate from D-glyceraldehyde 3-phosphate
Step 2 of 5: phosphoglycerate kinase (EC 2.7.2.3). Genes: pgk (D3H35_21370, A0A398CMB0)
  (2R)-3-phosphoglycerate + ATP = (2R)-3-phospho-glyceroyl phosphate + ADP [RHEA:14801]
Step 4 of 5: phosphopyruvate hydratase (EC 4.2.1.11). Genes: eno (D3H35_21355, A0A398CF19)
  (2R)-2-phosphoglycerate = phosphoenolpyruvate + H2O [RHEA:10164]
Step 5 of 5: pyruvate kinase (EC 2.7.1.40). Genes: pyk (D3H35_19880, A0A398CL14)
  pyruvate + ATP = phosphoenolpyruvate + ADP + H(+) [RHEA:18157]
